Clusters of the STRING functional association network
Organism: Theileria orientalis strain Shintoku

Mixed, incl. Ion transport by P-type ATPases, and Symporter activity: TOT_010000363, TOT_010001259, TOT_020000487, TOT_020000512, TOT_040000133, TOT_040000148, TOT_040000616, TOT_010000408, TOT_010001107, TOT_020000489, TOT_030000476, TOT_030000740, TOT_010000593, TOT_010001106, TOT_020000762, TOT_020001098, TOT_040000149, TOT_010000866, TOT_010001049, TOT_020000167, TOT_030000443, TOT_040000897, TOT_010001279, TOT_010000969, TOT_020000794, TOT_030000011, TOT_030000372, TOT_030000482, TOT_030000587, TOT_030000938, TOT_040000691
Mixed, incl. Ion transport by P-type ATPases, and Symporter activity: TOT_010001259, TOT_020000487, TOT_020000512, TOT_040000148, TOT_010000408, TOT_010001107, TOT_020000489, TOT_030000476, TOT_030000740, TOT_010000593, TOT_010001106, TOT_020000762, TOT_020001098, TOT_040000149, TOT_010000866, TOT_020000167, TOT_030000443, TOT_040000897, TOT_010001279, TOT_020000794, TOT_030000372, TOT_030000482, TOT_030000587, TOT_030000938
Ion transport by P-type ATPases, and CDC50/LEM3 family: TOT_020000512, TOT_040000148, TOT_010000408, TOT_030000476, TOT_010000593, TOT_020001098, TOT_040000149, TOT_010000866, TOT_010001279, TOT_020000794, TOT_030000372, TOT_030000938
Ion transport by P-type ATPases, and CDC50/LEM3 family: TOT_030000476, TOT_010000593, TOT_020001098, TOT_040000149, TOT_010001279, TOT_030000372, TOT_030000938
Formation of cytoplasmic translation initiation complex: TOT_030000152, TOT_040000632, TOT_040000188, TOT_010001239, TOT_010000218
Symporter activity, and Protein spinster-like: TOT_020000489, TOT_030000740, TOT_010001106, TOT_040000897, TOT_030000482
Sugar phosphate transporter domain, and Zinc ion transmembrane transporter activity: TOT_010000629, TOT_030000229, TOT_040000125, TOT_040000628, TOT_030000328, TOT_030000485, TOT_030000107
Arachidonate production from DAG, and Major facilitator superfamily domain: TOT_020000344, TOT_030000342, TOT_030000514, TOT_010001273, TOT_010001127, TOT_030000129, TOT_040000228, TOT_020000891, TOT_030000490, TOT_010000680, TOT_010001114, TOT_030000513, TOT_030000652, TOT_030000803, TOT_030000879, TOT_040000026, TOT_010000999, TOT_010001014, TOT_020000205, TOT_030000512, TOT_030000802, TOT_040000239, TOT_040000883, TOT_010000176, TOT_040000726, TOT_040000877
Major facilitator superfamily domain, and Serine aminopeptidase, S33: TOT_030000342, TOT_030000514, TOT_010001273, TOT_010001127, TOT_030000129, TOT_020000891, TOT_010001114, TOT_030000513, TOT_030000652, TOT_030000803, TOT_030000879, TOT_010001014, TOT_030000512, TOT_030000802, TOT_040000239, TOT_040000726, TOT_040000877
Major facilitator superfamily domain, and tRNA-splicing ligase complex: TOT_030000342, TOT_030000514, TOT_010001273, TOT_010001114, TOT_030000513, TOT_030000879, TOT_010001014, TOT_030000802, TOT_040000239, TOT_040000726, TOT_040000877
tRNA-splicing ligase complex, and Sugar/inositol transporter: TOT_030000342, TOT_030000879, TOT_010001014, TOT_030000802, TOT_040000239
Macromolecule depalmitoylation, and Amine metabolic process: TOT_020000344, TOT_040000228, TOT_030000490, TOT_010000680, TOT_010000176
Phospholipid metabolism, and CRAL-TRIO lipid binding domain: TOT_010000607, TOT_020001061, TOT_020000643, TOT_040000576, TOT_010000463, TOT_010000506, TOT_010000614, TOT_020000124, TOT_020000635, TOT_020000640, TOT_020000778, TOT_030000139, TOT_030000755, TOT_040000377, TOT_010000505, TOT_010000726, TOT_010001126, TOT_020000183, TOT_020000634, TOT_020000639, TOT_020001094, TOT_040000356, TOT_010001237, TOT_010001295, TOT_010000851, TOT_010001320, TOT_010001371, TOT_020000036, TOT_020000642, TOT_020000696, TOT_020000716, TOT_040000041, TOT_010001073, TOT_010001093, TOT_020000661, TOT_020000859, TOT_030000427, TOT_040000455, TOT_040000524, TOT_010001230, TOT_040000880, TOT_010000236, TOT_010000204, TOT_040000713
Glycerophospholipid metabolism, and CRAL-TRIO lipid binding domain: TOT_010000607, TOT_020001061, TOT_020000643, TOT_010000506, TOT_010000614, TOT_020000124, TOT_020000635, TOT_020000640, TOT_020000778, TOT_030000139, TOT_030000755, TOT_040000377, TOT_010000505, TOT_010001126, TOT_020000634, TOT_020000639, TOT_020001094, TOT_010001237, TOT_010001320, TOT_010001371, TOT_020000642, TOT_020000716, TOT_040000041, TOT_010001073, TOT_020000661, TOT_020000859, TOT_040000455, TOT_040000524, TOT_040000880, TOT_010000236, TOT_010000204, TOT_040000713
Glycerophospholipid metabolism: TOT_020001061, TOT_020000643, TOT_010000506, TOT_010000614, TOT_020000124, TOT_020000635, TOT_020000640, TOT_030000139, TOT_010000505, TOT_010001126, TOT_020000639, TOT_020001094, TOT_010001237, TOT_010001320, TOT_010001371, TOT_020000642, TOT_020000716, TOT_010001073, TOT_020000661, TOT_020000859, TOT_040000455, TOT_040000524, TOT_040000880, TOT_010000236, TOT_010000204, TOT_040000713
Glycerolipid metabolism, and Glycerophospholipid metabolism: TOT_020001061, TOT_010000614, TOT_020000124, TOT_030000139, TOT_020001094, TOT_010001237, TOT_010001371, TOT_020000716, TOT_010001073, TOT_020000661, TOT_040000455, TOT_040000524, TOT_040000880, TOT_010000236, TOT_010000204
Synthesis of PA, and Glycerolipid metabolism: TOT_030000139, TOT_010001237, TOT_020000716, TOT_020000661, TOT_010000204
Synthesis of PG, and Phospholipid metabolism: TOT_020001094, TOT_010001371, TOT_010001073, TOT_040000524, TOT_040000880
Synthesis of PE: TOT_020000643, TOT_010000506, TOT_020000635, TOT_020000640, TOT_010000505, TOT_010001126, TOT_020000639, TOT_010001320, TOT_020000859, TOT_040000713
Phosphonate and phosphinate metabolism, and Choline/ethanolamine kinase: TOT_020000640, TOT_010001126, TOT_010001320, TOT_020000859, TOT_040000713
CRAL/TRIO, N-terminal domain superfamily, and Steroid metabolic process: TOT_010000607, TOT_020000778, TOT_030000755, TOT_040000377, TOT_040000041
PI Metabolism: TOT_040000576, TOT_010000463, TOT_010000726, TOT_020000183, TOT_040000356, TOT_010001295, TOT_010000851, TOT_020000036, TOT_020000696, TOT_010001093, TOT_030000427, TOT_010001230
Recycling of eIF2:GDP: TOT_010000801, TOT_020000706, TOT_010000307, TOT_010001275, TOT_010000153
Inositol lipid-mediated signaling, and PI5P Regulates TP53 Acetylation: TOT_040000576, TOT_010000726, TOT_020000183, TOT_010001295, TOT_010001093
Coenzyme A biosynthesis, and Pyridine nucleotide metabolic process: TOT_010001317, TOT_020000364, TOT_030000282, TOT_010000767, TOT_020000650, TOT_030000486, TOT_010001318, TOT_040000913, TOT_010001034, TOT_040000465, TOT_010001183, TOT_010000145, TOT_040000785
Coenzyme A biosynthesis: TOT_010001317, TOT_020000364, TOT_010000767, TOT_020000650, TOT_040000465, TOT_040000785
Endoribonuclease complex, and Box C/D snoRNP assembly: TOT_010000862, TOT_030000212, TOT_010000998, TOT_030000935, TOT_020000936, TOT_030000084, TOT_030000599, TOT_010001124, TOT_030000742, TOT_010000199
Endoribonuclease complex: TOT_010000862, TOT_030000212, TOT_020000936, TOT_030000084, TOT_010001124
Mixed, incl. Autophagy, and Protein ufmylation: TOT_010000573, TOT_020000965, TOT_030000302, TOT_040000437, TOT_010001285, TOT_020000763, TOT_010000472, TOT_010001146, TOT_020000108, TOT_020000493, TOT_020000880, TOT_030000585, TOT_010000382, TOT_010000475, TOT_010000769, TOT_010000905, TOT_010001094, TOT_020001046, TOT_020000422, TOT_020000672, TOT_020000944, TOT_040000122, TOT_010000376, TOT_010000474, TOT_010000532, TOT_010000840, TOT_030000280, TOT_010000266, TOT_040000765
Mixed, incl. Protein ufmylation, and Autophagy: TOT_010000573, TOT_030000302, TOT_010001285, TOT_020000763, TOT_020000108, TOT_020000493, TOT_030000585, TOT_010000382, TOT_010000769, TOT_010000905, TOT_010001094, TOT_020001046, TOT_020000422, TOT_040000122, TOT_010000376, TOT_010000532, TOT_010000840, TOT_030000280, TOT_010000266
Protein ufmylation, and Autophagy: TOT_010000573, TOT_030000302, TOT_010001285, TOT_020000493, TOT_030000585, TOT_010000382, TOT_010000905, TOT_010001094, TOT_020001046, TOT_020000422, TOT_040000122, TOT_010000376, TOT_030000280, TOT_010000266
Protein ufmylation, and ThiF family: TOT_030000302, TOT_010001285, TOT_010000382, TOT_020000422, TOT_040000122, TOT_030000280, TOT_010000266
Autophagy, and Phagophore assembly site: TOT_010000573, TOT_020000493, TOT_030000585, TOT_010000905, TOT_020001046
Eukaryotic translation initiation factor 4F complex, and Activation of the mRNA upon binding of the cap-binding complex and eIFs, and subsequent binding to 43S: TOT_010000894, TOT_030000571, TOT_020000111, TOT_020001084, TOT_030000373
Bax inhibitor 1-related, and Cytoprotection by HMOX1: TOT_040000437, TOT_010000472, TOT_010001146, TOT_010000475, TOT_020000944, TOT_010000474
Glycolipid metabolic process, and N-Glycan biosynthesis: TOT_020000682, TOT_030000038, TOT_030000454, TOT_030000544, TOT_020000504, TOT_020000853, TOT_040000059, TOT_040000170, TOT_010001358, TOT_030000693, TOT_040000282, TOT_040000317, TOT_040000384, TOT_030000934, TOT_040000290, TOT_010000904, TOT_020000854, TOT_040000395, TOT_010000155, TOT_010000110, TOT_040000692
Glycolipid metabolic process: TOT_030000038, TOT_030000454, TOT_020000853, TOT_040000059, TOT_040000170, TOT_010001358, TOT_040000282, TOT_040000317, TOT_040000290, TOT_010000155
Synthesis of glycosylphosphatidylinositol (GPI): TOT_020000853, TOT_040000059, TOT_040000170, TOT_040000317, TOT_040000290
N-Glycan biosynthesis: TOT_020000682, TOT_020000504, TOT_040000384, TOT_030000934, TOT_020000854, TOT_010000110, TOT_040000692
Mixed, incl. p25-alpha , and Post-chaperonin tubulin folding pathway: TOT_030000162, TOT_020000587, TOT_020000907, TOT_040000563, TOT_030000945, TOT_040000193, TOT_040000969, TOT_010001134, TOT_010000875, TOT_040000070
